A KEGG organism pathway
Organism: Halobacillus naozhouensis (Prokaryotes > Bacteria > Bacilli > Halobacillus)
Genes are placed on KEGG's reference pathway by orthology. The organism may not use every step.

## Reaction sequence 1
1) 5-(2-Hydroxyethyl)-4-methylthiazole => 4-Methyl-5-(2-phosphooxyethyl)thiazole. ATP + 5-(2-Hydroxyethyl)-4-methylthiazole <=> ADP + 4-Methyl-5-(2-phosphooxyethyl)thiazole (R04448, EC 2.7.1.50). Catalysed by hydroxyethylthiazole kinase: thiM (P9989_20505).
2) New starting compound: 4-Amino-5-hydroxymethyl-2-methylpyrimidine => 4-Amino-2-methyl-5-(phosphooxymethyl)pyrimidine. ATP + 4-Amino-5-hydroxymethyl-2-methylpyrimidine <=> ADP + 4-Amino-2-methyl-5-(phosphooxymethyl)pyrimidine (R03471, EC 2.7.1.49). Catalysed by hydroxymethylpyrimidine/phosphomethylpyrimidine kinase: thiD (P9989_20510).
3) 4-Amino-2-methyl-5-(phosphooxymethyl)pyrimidine => 4-Amino-5-hydroxymethyl-2-methylpyrimidine diphosphate. ATP + 4-Amino-2-methyl-5-(phosphooxymethyl)pyrimidine <=> ADP + 4-Amino-5-hydroxymethyl-2-methylpyrimidine diphosphate (R04509, EC 2.7.4.7). Catalysed by hydroxymethylpyrimidine/phosphomethylpyrimidine kinase: thiD.
4) 4-Amino-5-hydroxymethyl-2-methylpyrimidine diphosphate + 4-Methyl-5-(2-phosphooxyethyl)thiazole => Thiamin monophosphate. 4-Amino-5-hydroxymethyl-2-methylpyrimidine diphosphate + 4-Methyl-5-(2-phosphooxyethyl)thiazole <=> Diphosphate + Thiamin monophosphate (R03223, EC 2.5.1.3). Catalysed by thiamine-phosphate pyrophosphorylase: thiE (P9989_20500).

## Reaction sequence 2 (genes listed for only part of it)
1) Sulfur-carrier protein => Adenylyl-[sulfur-carrier protein]. Sulfur-carrier protein + ATP <=> Adenylyl-[sulfur-carrier protein] + Diphosphate (R07459, EC 2.7.7.73). Catalysed by sulfur carrier protein ThiS adenylyltransferase: P9989_01710.
2) Adenylyl-[sulfur-carrier protein] => Thiocarboxy-[sulfur-carrier protein]. [Enzyme]-S-sulfanylcysteine + Adenylyl-[sulfur-carrier protein] + Reduced acceptor <=> AMP + Thiocarboxy-[sulfur-carrier protein] + [Enzyme]-cysteine + Acceptor (R07461, EC 2.8.1.4). Catalysed by tRNA uracil 4-sulfurtransferase: thiI (P9989_14050).
3) New starting compound: L-Tyrosine => Iminoglycine. L-Tyrosine + S-Adenosyl-L-methionine + Reduced acceptor <=> Iminoglycine + 4-Cresol + 5'-Deoxyadenosine + L-Methionine + Acceptor (R10246, EC 4.1.99.19). Catalysed by 2-iminoacetate synthase: thiH (P9989_01475).
4) 1-Deoxy-D-xylulose 5-phosphate + Iminoglycine + Thiocarboxy-[sulfur-carrier protein] => 2-[(2R,5Z)-2-Carboxy-4-methylthiazol-5(2H)-ylidene]ethyl phosphate. 1-Deoxy-D-xylulose 5-phosphate + Iminoglycine + Thiocarboxy-[sulfur-carrier protein] <=> 2-[(2R,5Z)-2-Carboxy-4-methylthiazol-5(2H)-ylidene]ethyl phosphate + Sulfur-carrier protein + 2 H2O (R10247, EC 2.8.1.10). Catalysed by thiazole synthase: P9989_01470.
5) 2-[(2R,5Z)-2-Carboxy-4-methylthiazol-5(2H)-ylidene]ethyl phosphate <=> 2-(2-Carboxy-4-methylthiazol-5-yl)ethyl phosphate (R09977, EC 5.3.99.10). Catalysed by thiazole tautomerase (transcriptional regulator TenI): P9989_01480.
6) New starting compound: Aminoimidazole ribotide => 4-Amino-2-methyl-5-(phosphooxymethyl)pyrimidine. Reaction R03472. No gene is listed for this step.
7) 4-Amino-2-methyl-5-(phosphooxymethyl)pyrimidine => 4-Amino-5-hydroxymethyl-2-methylpyrimidine diphosphate. Reaction R04509 (thiD), as in step 3 of reaction sequence 1.
8) 4-Amino-5-hydroxymethyl-2-methylpyrimidine diphosphate + 2-(2-Carboxy-4-methylthiazol-5-yl)ethyl phosphate => Thiamin monophosphate. 4-Amino-5-hydroxymethyl-2-methylpyrimidine diphosphate + 2-(2-Carboxy-4-methylthiazol-5-yl)ethyl phosphate <=> Thiamin monophosphate + Diphosphate + CO2 (R10712, EC 2.5.1.3). Catalysed by thiamine-phosphate pyrophosphorylase: thiE.
9) Thiamin monophosphate => Thiamin diphosphate. ATP + Thiamin monophosphate <=> ADP + Thiamin diphosphate (R00617, EC 2.7.4.16). Catalysed by thiamine-monophosphate kinase: thiL (P9989_02435).

## Further reactions
Thiamin monophosphate => Thiamine. Thiamin monophosphate + H2O <=> Thiamine + Orthophosphate (R02135, EC 3.1.3.1, 3.1.3.100). Catalysed by alkaline phosphatase: P9989_17785, P9989_20895; ribosome biogenesis GTPase / thiamine phosphate phosphatase: rsgA (P9989_08680), rsgA (P9989_10170).
Thiamine => Thiamin diphosphate. ATP + Thiamine <=> AMP + Thiamin diphosphate (R00619, EC 2.7.6.2). Catalysed by thiamine pyrophosphokinase: P9989_10180.
Thiamin diphosphate => Thiamin monophosphate. Thiamin diphosphate + H2O <=> Thiamin monophosphate + Orthophosphate (R00615, EC 3.6.1.-). Catalysed by ribosome biogenesis GTPase / thiamine phosphate phosphatase: rsgA.
Thiamin diphosphate => Thiamin triphosphate. Thiamin diphosphate + ADP <=> Thiamin triphosphate + AMP (R11319, EC 2.7.4.3). Catalysed by adenylate kinase: P9989_00970.
Thiamine => 4-Amino-5-hydroxymethyl-2-methylpyrimidine + 5-(2-Hydroxyethyl)-4-methylthiazole. Thiamine + H2O <=> 4-Amino-5-hydroxymethyl-2-methylpyrimidine + 5-(2-Hydroxyethyl)-4-methylthiazole + H+ (R02133, EC 3.5.99.2). Catalysed by thiaminase (transcriptional activator TenA): tenA (P9989_20515).
4-Amino-5-aminomethyl-2-methylpyrimidine => 4-Amino-5-hydroxymethyl-2-methylpyrimidine. 4-Amino-5-aminomethyl-2-methylpyrimidine + H2O <=> 4-Amino-5-hydroxymethyl-2-methylpyrimidine + Ammonia (R09993, EC 3.5.99.2). Catalysed by thiaminase (transcriptional activator TenA): tenA.
D-Glyceraldehyde 3-phosphate + Pyruvate => 1-Deoxy-D-xylulose 5-phosphate. Pyruvate + D-Glyceraldehyde 3-phosphate <=> 1-Deoxy-D-xylulose 5-phosphate + CO2 (R05636, EC 2.2.1.7). Catalysed by 1-deoxy-D-xylulose-5-phosphate synthase: dxs (P9989_12430).
[Enzyme]-cysteine + L-Cysteine => [Enzyme]-S-sulfanylcysteine. [Enzyme]-cysteine + L-Cysteine <=> [Enzyme]-S-sulfanylcysteine + L-Alanine (R07460, EC 2.8.1.7). Catalysed by cysteine desulfurase: P9989_13195, P9989_14055, P9989_16150.

This pathway is Thiamine metabolism - Halobacillus naozhouensis.
KEGG pathway hnz00730
Class: Metabolism > Metabolism of cofactors and vitamins

## Modules complete in this genome
Thiamine salvage pathway, HMP/HET => TMP (M00899)
